# Inositol phosphate metabolism - Schistocerca gregaria (desert locust)
KEGG pathway sgre00562
Organism: Schistocerca gregaria (desert locust) (Eukaryotes > Animals > Insects > other Insecta)
Derived from the reference map by orthology, which does not show that the pathway is active here.
Class: Metabolism > Carbohydrate metabolism

## Inositol phosphate metabolism, PI=> PIP2 => Ins(1,4,5)P3 => Ins(1,3,4,5)P4 (module M00130, complete in this genome)
(1) 1-Phosphatidyl-D-myo-inositol => 1-Phosphatidyl-1D-myo-inositol 4-phosphate. ATP + 1-Phosphatidyl-D-myo-inositol <=> ADP + 1-Phosphatidyl-1D-myo-inositol 4-phosphate (R03361, EC 2.7.1.67). Catalysed by phosphatidylinositol 4-kinase A: Pi4KIIIalpha (126284204); phosphatidylinositol 4-kinase type 2: Pi4KIIalpha (126366000); phosphatidylinositol 4-kinase B: 126336772.
(2) 1-Phosphatidyl-1D-myo-inositol 4-phosphate => 1-Phosphatidyl-D-myo-inositol 4,5-bisphosphate. ATP + 1-Phosphatidyl-1D-myo-inositol 4-phosphate <=> ADP + 1-Phosphatidyl-D-myo-inositol 4,5-bisphosphate (R03469, EC 2.7.1.68). Catalysed by 1-phosphatidylinositol-4-phosphate 5-kinase: PIP5K59B (126297383).
(3) 1-Phosphatidyl-D-myo-inositol 4,5-bisphosphate => D-myo-Inositol 1,4,5-trisphosphate. 1-Phosphatidyl-D-myo-inositol 4,5-bisphosphate + H2O <=> D-myo-Inositol 1,4,5-trisphosphate + 1,2-Diacyl-sn-glycerol (R03435, EC 3.1.4.11). Catalysed by phosphatidylinositol phospholipase C, gamma-1: sl (126268133); phosphatidylinositol phospholipase C, delta: 126298804; phosphatidylinositol phospholipase C, beta: Plc21C (126278954), 126281662, norpA (126291772).
(4) D-myo-Inositol 1,4,5-trisphosphate => 1D-myo-Inositol 1,3,4,5-tetrakisphosphate. ATP + D-myo-Inositol 1,4,5-trisphosphate <=> ADP + 1D-myo-Inositol 1,3,4,5-tetrakisphosphate (R03433, EC 2.7.1.127). Catalysed by 1D-myo-inositol-triphosphate 3-kinase: 126292259, IP3K1 (126350038).

## Inositol phosphate metabolism, Ins(1,3,4,5)P4 => Ins(1,3,4)P3 => myo-inositol (module M00131, partly present)
(1) 1D-myo-Inositol 1,3,4,5-tetrakisphosphate => 1D-myo-Inositol 1,3,4-trisphosphate. 1D-myo-Inositol 1,3,4,5-tetrakisphosphate + H2O <=> 1D-myo-Inositol 1,3,4-trisphosphate + Orthophosphate (R03430, EC 3.1.3.56). Catalysed by inositol polyphosphate 5-phosphatase INPP5J/K: 126354435.
(2) 1D-myo-Inositol 1,3,4-trisphosphate => D-myo-Inositol 3,4-bisphosphate. 1D-myo-Inositol 1,3,4-trisphosphate + H2O <=> D-myo-Inositol 3,4-bisphosphate + Orthophosphate (R03427, EC 3.1.3.57). Catalysed by inositol polyphosphate 1-phosphatase: Ipp (126293447).
(3) D-myo-Inositol 3,4-bisphosphate => 1D-myo-Inositol 3-phosphate. Reaction R04372. No gene is listed for this step.
(4) 1D-myo-Inositol 3-phosphate => myo-Inositol. 1D-myo-Inositol 3-phosphate + H2O <=> myo-Inositol + Orthophosphate (R01187, EC 3.1.3.25). Catalysed by myo-inositol-1(or 4)-monophosphatase: 126365771; inositol-phosphate phosphatase / L-galactose 1-phosphate phosphatase: 126324494.

## Inositol phosphate metabolism, Ins(1,3,4)P3 => phytate (module M00132, partly present)
(1) 1D-myo-Inositol 1,3,4-trisphosphate => 1D-myo-Inositol 1,3,4,6-tetrakisphosphate. ATP + 1D-myo-Inositol 1,3,4-trisphosphate <=> ADP + 1D-myo-Inositol 1,3,4,6-tetrakisphosphate (R03429, EC 2.7.1.159). Catalysed by inositol-1,3,4-trisphosphate 5/6-kinase / inositol-tetrakisphosphate 1-kinase: 126292161.
(2) 1D-myo-Inositol 1,3,4,6-tetrakisphosphate => 1D-myo-Inositol 1,3,4,5,6-pentakisphosphate. ATP + 1D-myo-Inositol 1,3,4,6-tetrakisphosphate <=> ADP + 1D-myo-Inositol 1,3,4,5,6-pentakisphosphate (R03478, EC 2.7.1.140). Catalysed by inositol-polyphosphate multikinase: 126322655.
(3) 1D-myo-Inositol 1,3,4,5,6-pentakisphosphate => Phytic acid. Reaction R05202. No gene is listed for this step.

## Further reactions
* 1-Phosphatidyl-D-myo-inositol => Inositol 1-phosphate. 1-Phosphatidyl-D-myo-inositol + H2O <=> Inositol 1-phosphate + 1,2-Diacyl-sn-glycerol (R03332, EC 3.1.4.11). Catalysed by phosphatidylinositol phospholipase C, gamma-1: sl; phosphatidylinositol phospholipase C, delta: 126298804; phosphatidylinositol phospholipase C, beta: Plc21C, 126281662, norpA.
* Inositol 1-phosphate => myo-Inositol. Inositol 1-phosphate + H2O <=> myo-Inositol + Orthophosphate (R01185, EC 3.1.3.25). Catalysed by myo-inositol-1(or 4)-monophosphatase: 126365771; inositol-phosphate phosphatase / L-galactose 1-phosphate phosphatase: 126324494.
* 3-Oxopropanoate => Acetyl-CoA. 3-Oxopropanoate + CoA + NAD+ <=> Acetyl-CoA + CO2 + NADH + H+ (R00705, EC 1.2.1.18, 1.2.1.27). Catalysed by malonate-semialdehyde dehydrogenase (acetylating) / methylmalonate-semialdehyde dehydrogenase: 126335256.
* 3-Oxopropanoate => Acetyl-CoA. 3-Oxopropanoate + CoA + NADP+ <=> Acetyl-CoA + CO2 + NADPH + H+ (R00706, EC 1.2.1.18). Catalysed by malonate-semialdehyde dehydrogenase (acetylating) / methylmalonate-semialdehyde dehydrogenase: 126335256.
* Glycerone phosphate => D-Glyceraldehyde 3-phosphate. D-Glyceraldehyde 3-phosphate <=> Glycerone phosphate (R01015, EC 5.3.1.1). Catalysed by triosephosphate isomerase (TIM): 126295224, 126295304, 126313334.
* myo-Inositol => D-Glucuronate. myo-Inositol + Oxygen <=> D-Glucuronate + H2O (R01184, EC 1.13.99.1). Catalysed by inositol oxygenase: 126277892, 126277893, 126277894, 126277895, 126277896, 126277897, 126277898.
* myo-Inositol => 1-Phosphatidyl-D-myo-inositol. CDP-diacylglycerol + myo-Inositol <=> CMP + 1-Phosphatidyl-D-myo-inositol (R01802, EC 2.7.8.11). Catalysed by CDP-diacylglycerol--inositol 3-phosphatidyltransferase: Pis (126285320), 126316677.
* 1-Phosphatidyl-D-myo-inositol => 1-Phosphatidyl-1D-myo-inositol 3-phosphate. ATP + 1-Phosphatidyl-D-myo-inositol <=> ADP + 1-Phosphatidyl-1D-myo-inositol 3-phosphate (R03362, EC 2.7.1.137, 2.7.1.154). Catalysed by phosphatidylinositol 3-kinase: Pi3K59F (126282110); phosphatidylinositol-4-phosphate 3-kinase: Pi3K68D (126282227).
* 1-Phosphatidyl-1D-myo-inositol 3-phosphate => 1-Phosphatidyl-D-myo-inositol. 1-Phosphatidyl-1D-myo-inositol 3-phosphate + H2O <=> 1-Phosphatidyl-D-myo-inositol + Orthophosphate (R03363, EC 3.1.3.67). Catalysed by phosphatidylinositol-3,4,5-trisphosphate 3-phosphatase and dual-specificity protein phosphatase PTEN: 126336552.
* Phosphatidylinositol-3,4,5-trisphosphate => 1-Phosphatidyl-D-myo-inositol 4,5-bisphosphate. Phosphatidylinositol-3,4,5-trisphosphate + H2O <=> 1-Phosphatidyl-D-myo-inositol 4,5-bisphosphate + Orthophosphate (R04513, EC 3.1.3.67). Catalysed by phosphatidylinositol-3,4,5-trisphosphate 3-phosphatase and dual-specificity protein phosphatase PTEN: 126336552.
* 1-Phosphatidyl-D-myo-inositol 4,5-bisphosphate => 1-Phosphatidyl-1D-myo-inositol 4-phosphate. 1-Phosphatidyl-D-myo-inositol 4,5-bisphosphate + H2O <=> 1-Phosphatidyl-1D-myo-inositol 4-phosphate + Orthophosphate (R04404, EC 3.1.3.36). Catalysed by inositol polyphosphate 5-phosphatase INPP5B/F: 126336462; inositol polyphosphate 5-phosphatase INPP5E: INPP5E (126335169); synaptojanin: Synj (126297796).
* 1-Phosphatidyl-1D-myo-inositol 4-phosphate => 1-Phosphatidyl-1D-myo-inositol 3,4-bisphosphate. ATP + 1-Phosphatidyl-1D-myo-inositol 4-phosphate <=> ADP + 1-Phosphatidyl-1D-myo-inositol 3,4-bisphosphate (R05795, EC 2.7.1.154). Catalysed by phosphatidylinositol-4-phosphate 3-kinase: Pi3K68D.
* 1-Phosphatidyl-1D-myo-inositol 3-phosphate => 1-Phosphatidyl-1D-myo-inositol 3,5-bisphosphate. ATP + 1-Phosphatidyl-1D-myo-inositol 3-phosphate <=> ADP + 1-Phosphatidyl-1D-myo-inositol 3,5-bisphosphate (R05802, EC 2.7.1.150). Catalysed by 1-phosphatidylinositol-3-phosphate 5-kinase: 126354444.
* 1-Phosphatidyl-1D-myo-inositol 3,5-bisphosphate => 1-Phosphatidyl-1D-myo-inositol 5-phosphate. 1-Phosphatidyl-1D-myo-inositol 3,5-bisphosphate + H2O <=> 1-Phosphatidyl-1D-myo-inositol 5-phosphate + Orthophosphate (R10928, EC 3.1.3.95). Catalysed by myotubularin-related protein 1/2: mtm (126299610); myotubularin-related protein 3/4: 126285357; myotubularin-related protein 6/7/8: Mtmr6 (126282028); myotubularin-related protein 14: EDTP (126298153).
* 1-Phosphatidyl-1D-myo-inositol 5-phosphate => 1-Phosphatidyl-D-myo-inositol 4,5-bisphosphate. ATP + 1-Phosphatidyl-1D-myo-inositol 5-phosphate <=> ADP + 1-Phosphatidyl-D-myo-inositol 4,5-bisphosphate (R05803, EC 2.7.1.149). Catalysed by 1-phosphatidylinositol-5-phosphate 4-kinase: PIP4K (126298616).
* 1-Phosphatidyl-D-myo-inositol 4,5-bisphosphate => Phosphatidylinositol-3,4,5-trisphosphate. ATP + 1-Phosphatidyl-D-myo-inositol 4,5-bisphosphate <=> ADP + Phosphatidylinositol-3,4,5-trisphosphate (R04545, EC 2.7.1.153). Catalysed by phosphatidylinositol-4,5-bisphosphate 3-kinase catalytic subunit alpha/beta/delta: Pi3K92E (126354098).
* Phosphatidylinositol-3,4,5-trisphosphate => 1-Phosphatidyl-1D-myo-inositol 3,4-bisphosphate. Phosphatidylinositol-3,4,5-trisphosphate + H2O <=> 1-Phosphatidyl-1D-myo-inositol 3,4-bisphosphate + Orthophosphate (R09827, EC 3.1.3.36). Catalysed by inositol polyphosphate 5-phosphatase INPP5B/F: 126336462; inositol polyphosphate 5-phosphatase INPP5E: INPP5E; synaptojanin: Synj.
* 1-Phosphatidyl-1D-myo-inositol 3,5-bisphosphate => 1-Phosphatidyl-1D-myo-inositol 3-phosphate. 1-Phosphatidyl-1D-myo-inositol 3,5-bisphosphate + H2O <=> 1-Phosphatidyl-1D-myo-inositol 3-phosphate + Orthophosphate (R12124, EC 3.1.3.-). Catalysed by phosphatidylinositol 3,5-bisphosphate 5-phosphatase: FIG4 (126278057).
* 1-Phosphatidyl-1D-myo-inositol 4-phosphate => 1-Phosphatidyl-D-myo-inositol. 1-Phosphatidyl-1D-myo-inositol 4-phosphate + H2O <=> 1-Phosphatidyl-D-myo-inositol + Orthophosphate (R11680, EC 3.1.3.-). Catalysed by phosphatidylinositol 4-phosphatase: Sac1 (126278072); phosphatidylinositol 4-phosphatase: sp3 (126356113).
* D-myo-Inositol 1,4,5-trisphosphate => 1D-myo-Inositol 1,4-bisphosphate. D-myo-Inositol 1,4,5-trisphosphate + H2O <=> 1D-myo-Inositol 1,4-bisphosphate + Orthophosphate (R03394, EC 3.1.3.56). Catalysed by inositol polyphosphate 5-phosphatase INPP5J/K: 126354435.
* 1D-myo-Inositol 1,4-bisphosphate => myo-Inositol 4-phosphate. 1D-myo-Inositol 1,4-bisphosphate + H2O <=> myo-Inositol 4-phosphate + Orthophosphate (R03393, EC 3.1.3.57). Catalysed by inositol polyphosphate 1-phosphatase: Ipp.
* myo-Inositol 4-phosphate => myo-Inositol. myo-Inositol 4-phosphate + H2O <=> myo-Inositol + Orthophosphate (R01186, EC 3.1.3.25). Catalysed by myo-inositol-1(or 4)-monophosphatase: 126365771; inositol-phosphate phosphatase / L-galactose 1-phosphate phosphatase: 126324494.
* D-myo-Inositol 1,4,5-trisphosphate => 1D-myo-Inositol 1,4,5,6-tetrakisphosphate. ATP + D-myo-Inositol 1,4,5-trisphosphate <=> ADP + 1D-myo-Inositol 1,4,5,6-tetrakisphosphate (R05800, EC 2.7.1.151). Catalysed by inositol-polyphosphate multikinase: 126322655.
* 1D-myo-Inositol 1,4,5,6-tetrakisphosphate => 1D-myo-Inositol 1,3,4,5,6-pentakisphosphate. ATP + 1D-myo-Inositol 1,4,5,6-tetrakisphosphate <=> ADP + 1D-myo-Inositol 1,3,4,5,6-pentakisphosphate (R05801, EC 2.7.1.151). Catalysed by inositol-polyphosphate multikinase: 126322655.
* 1D-myo-Inositol 1,3,4,5-tetrakisphosphate => D-myo-Inositol 1,4,5-trisphosphate. 1D-myo-Inositol 1,3,4,5-tetrakisphosphate + H2O <=> D-myo-Inositol 1,4,5-trisphosphate + Orthophosphate (R03434, EC 3.1.3.62). Catalysed by multiple inositol-polyphosphate phosphatase / 2,3-bisphosphoglycerate 3-phosphatase: Mipp2 (126358586).
* 1D-myo-Inositol 1,3,4-trisphosphate => 1D-myo-Inositol 1,3,4,5-tetrakisphosphate. ATP + 1D-myo-Inositol 1,3,4-trisphosphate <=> ADP + 1D-myo-Inositol 1,3,4,5-tetrakisphosphate (R03428, EC 2.7.1.159). Catalysed by inositol-1,3,4-trisphosphate 5/6-kinase / inositol-tetrakisphosphate 1-kinase: 126292161.
* Phytic acid => 1-Diphosinositol pentakisphosphate. ATP + Phytic acid <=> ADP + 1-Diphosinositol pentakisphosphate (R05799, EC 2.7.4.24). Catalysed by inositol-hexakisphosphate/diphosphoinositol-pentakisphosphate 1-kinase: l(1)G0196 (126297424).
* 1-Diphosinositol pentakisphosphate => 1D-myo-Inositol 1,5-bis(diphosphate) 2,3,4,6-tetrakisphosphate. ATP + 1-Diphosinositol pentakisphosphate <=> ADP + 1D-myo-Inositol 1,5-bis(diphosphate) 2,3,4,6-tetrakisphosphate (R10548, EC 2.7.4.21). Catalysed by inositol-hexakisphosphate 5-kinase: 126353830, 126354106.
* Phytic acid => 5-PP-InsP5. ATP + Phytic acid <=> ADP + 5-PP-InsP5 (R09087, EC 2.7.4.21). Catalysed by inositol-hexakisphosphate 5-kinase: 126353830, 126354106.
* 5-PP-InsP5 => 1D-myo-Inositol 1,5-bis(diphosphate) 2,3,4,6-tetrakisphosphate. ATP + 5-PP-InsP5 <=> ADP + 1D-myo-Inositol 1,5-bis(diphosphate) 2,3,4,6-tetrakisphosphate (R08964, EC 2.7.4.24). Catalysed by inositol-hexakisphosphate/diphosphoinositol-pentakisphosphate 1-kinase: l(1)G0196.
* 1D-myo-Inositol 3,4,5,6-tetrakisphosphate <=> 1D-myo-Inositol 1,3,4,5,6-pentakisphosphate. ATP + 1D-myo-Inositol 3,4,5,6-tetrakisphosphate <=> ADP + 1D-myo-Inositol 1,3,4,5,6-pentakisphosphate (R03479, EC 2.7.1.134). Catalysed by inositol-1,3,4-trisphosphate 5/6-kinase / inositol-tetrakisphosphate 1-kinase: 126292161.
* D-Glucose 6-phosphate <=> 1D-myo-Inositol 3-phosphate (R07324, EC 5.5.1.4). Catalysed by myo-inositol-1-phosphate synthase: 126324058, Inos (126328958).

## Modules complete in this genome
* Inositol phosphate metabolism, PI=> PIP2 => Ins(1,4,5)P3 => Ins(1,3,4,5)P4 (M00130)
